Pyrimidine metabolism - Blastomonas fulva
KEGG pathway bfw00240
Organism: Blastomonas fulva (Prokaryotes > Bacteria > Alphaproteobacteria > Blastomonas)
Projected from a reference pathway through KEGG orthologs, so not all of it need apply to this organism.
Class: Metabolism > Nucleotide metabolism

[Pyrimidine deoxyribonucleotide biosynthesis, UDP => dTTP (module M00938, complete in this genome)]
1. UDP => dUDP. dUDP + Thioredoxin disulfide + H2O <=> Thioredoxin + UDP (R02018, EC 1.17.4.1). Catalysed by ribonucleoside-diphosphate reductase alpha chain: B5J99_01860; ribonucleoside-diphosphate reductase beta chain: B5J99_01870.
2. dUDP <=> dUTP. ATP + dUDP <=> ADP + dUTP (R02331, EC 2.7.4.6). Catalysed by nucleoside-diphosphate kinase: B5J99_12660.
3. dUTP => dUMP. dUTP + H2O <=> dUMP + Diphosphate (R02100, EC 3.6.1.23). Catalysed by dUTP diphosphatase: B5J99_02530.
4. dUMP => dTMP. dUMP + 5,10-Methylenetetrahydrofolate <=> Dihydrofolate + dTMP (R02101, EC 2.1.1.45). Catalysed by thymidylate synthase: B5J99_13400.
5. dTMP => dTDP. ATP + dTMP <=> ADP + dTDP (R02094, EC 2.7.4.9). Catalysed by dTMP kinase: B5J99_14680.
6. dTDP <=> dTTP. ATP + dTDP <=> ADP + dTTP (R02093, EC 2.7.4.6). Catalysed by nucleoside-diphosphate kinase: B5J99_12660.

[Pyrimidine ribonucleotide biosynthesis, UMP => UDP/UTP,CDP/CTP (module M00052, complete in this genome)]
1. UMP <=> UDP. ATP + UMP <=> ADP + UDP (R00158, EC 2.7.4.22). Catalysed by uridylate kinase: B5J99_16475.
2. UDP <=> UTP. ATP + UDP <=> ADP + UTP (R00156, EC 2.7.4.6). Catalysed by nucleoside-diphosphate kinase: B5J99_12660.
3. UTP => CTP. ATP + UTP + Ammonia <=> ADP + Orthophosphate + CTP (R00571, EC 6.3.4.2). Catalysed by CTP synthase: B5J99_12280. Alternatively: ATP + UTP + L-Glutamine + H2O <=> ADP + Orthophosphate + CTP + L-Glutamate (R00573, EC 6.3.4.2). Catalysed by CTP synthase: B5J99_12280.
4. CTP <=> CDP. ATP + CDP <=> ADP + CTP (R00570, EC 2.7.4.6). Catalysed by nucleoside-diphosphate kinase: B5J99_12660.

[Deoxyribonucleotide biosynthesis, ADP/GDP/CDP/UDP => dATP/dGTP/dCTP/dUTP (module M00053, complete in this genome)]
1. ADP => dADP. dADP + Thioredoxin disulfide + H2O <=> Thioredoxin + ADP (R02017, EC 1.17.4.1). Catalysed by ribonucleoside-diphosphate reductase alpha chain: B5J99_01860; ribonucleoside-diphosphate reductase beta chain: B5J99_01870.
2. dADP => dATP. ATP + dADP <=> ADP + dATP (R01137, EC 2.7.4.6). Catalysed by nucleoside-diphosphate kinase: B5J99_12660.
3. New starting compound: GDP => dGDP. dGDP + Thioredoxin disulfide + H2O <=> GDP + Thioredoxin (R02019, EC 1.17.4.1). Catalysed by ribonucleoside-diphosphate reductase alpha chain: B5J99_01860; ribonucleoside-diphosphate reductase beta chain: B5J99_01870.
4. dGDP => dGTP. ATP + dGDP <=> ADP + dGTP (R01857, EC 2.7.4.6). Catalysed by nucleoside-diphosphate kinase: B5J99_12660.
5. New starting compound: CDP => dCDP. dCDP + Thioredoxin disulfide + H2O <=> Thioredoxin + CDP (R02024, EC 1.17.4.1). Catalysed by ribonucleoside-diphosphate reductase alpha chain: B5J99_01860; ribonucleoside-diphosphate reductase beta chain: B5J99_01870.
6. dCDP <=> dCTP. ATP + dCDP <=> ADP + dCTP (R02326, EC 2.7.4.6). Catalysed by nucleoside-diphosphate kinase: B5J99_12660.
7. New starting compound: UDP => dUDP. Reaction R02018 (B5J99_01860, B5J99_01870), as in step 1 of module M00938.
8. dUDP <=> dUTP. Reaction R02331 (B5J99_12660), as in step 2 of module M00938.

[De novo pyrimidine biosynthesis, glutamine (+ PRPP) => UMP (module M00051, partly present)]
1. L-Glutamine => Carbamoyl phosphate. 2 ATP + L-Glutamine + HCO3- + H2O <=> 2 ADP + Orthophosphate + L-Glutamate + Carbamoyl phosphate (R00575, EC 6.3.5.5). Catalysed by carbamoyl-phosphate synthase large subunit: B5J99_05850, B5J99_12070; carbamoyl-phosphate synthase small subunit: B5J99_12060.
2. Carbamoyl phosphate => N-Carbamoyl-L-aspartate. Carbamoyl phosphate + L-Aspartate <=> Orthophosphate + N-Carbamoyl-L-aspartate (R01397, EC 2.1.3.2). Catalysed by aspartate carbamoyltransferase catalytic subunit: B5J99_15730.
3. N-Carbamoyl-L-aspartate <=> (S)-Dihydroorotate. (S)-Dihydroorotate + H2O <=> N-Carbamoyl-L-aspartate (R01993, EC 3.5.2.3). Catalysed by dihydroorotase: B5J99_02910, B5J99_15735.
4. (S)-Dihydroorotate <=> Orotate. (S)-Dihydroorotate + Quinone <=> Orotate + Hydroquinone (R01868, EC 1.3.5.2). Catalysed by dihydroorotate dehydrogenase: B5J99_06645.
5. Orotate + 5-Phospho-alpha-D-ribose 1-diphosphate <=> Orotidine 5'-phosphate. Orotidine 5'-phosphate + Diphosphate <=> Orotate + 5-Phospho-alpha-D-ribose 1-diphosphate (R01870, EC 2.4.2.10). Catalysed by orotate phosphoribosyltransferase: B5J99_11835.
6. Orotidine 5'-phosphate => UMP. Orotidine 5'-phosphate <=> UMP + CO2 (R00965, EC 4.1.1.23). Catalysed by orotidine-5'-phosphate decarboxylase: B5J99_07455.

[Further reactions]
* 3-Oxopropanoate => 3-Hydroxypropanoate. 3-Hydroxypropanoate + NADP+ <=> 3-Oxopropanoate + NADPH + H+ (R09289, EC 1.1.1.-). Catalysed by 3-hydroxypropanoate dehydrogenase: B5J99_04115.
* UMP => Uridine. UMP + H2O <=> Uridine + Orthophosphate (R00963, EC 3.1.3.5). Catalysed by 5'/3'-nucleotidase: B5J99_11460.
* dUMP => dUDP. ATP + dUMP <=> ADP + dUDP (R02098, EC 2.7.4.9). Catalysed by dTMP kinase: B5J99_14680.
* dUMP => Deoxyuridine. dUMP + H2O <=> Deoxyuridine + Orthophosphate (R02102, EC 3.1.3.5). Catalysed by 5'/3'-nucleotidase: B5J99_11460.
* Deoxyuridine => dUMP. ATP + Deoxyuridine <=> ADP + dUMP (R02099, EC 2.7.1.21). Catalysed by thymidine kinase: B5J99_01760.
* dTMP => Thymidine. dTMP + H2O <=> Thymidine + Orthophosphate (R01569, EC 3.1.3.5). Catalysed by 5'/3'-nucleotidase: B5J99_11460.
* Thymidine => dTMP. ATP + Thymidine <=> ADP + dTMP (R01567, EC 2.7.1.21). Catalysed by thymidine kinase: B5J99_01760.
* dTTP => dTMP. dTTP + H2O <=> dTMP + Diphosphate (R11323, EC 3.6.1.9, 3.6.1.-). Catalysed by nucleoside triphosphate diphosphatase: B5J99_14710; nucleoside triphosphate pyrophosphatase: B5J99_06175, B5J99_17430.
* UTP => UMP. UTP + H2O <=> UMP + Diphosphate (R00662, EC 3.6.1.9, 3.6.1.-). Catalysed by nucleoside triphosphate diphosphatase: B5J99_14710; nucleoside triphosphate pyrophosphatase: B5J99_06175, B5J99_17430.
* CTP => CMP. CTP + H2O <=> CMP + Diphosphate (R00515, EC 3.6.1.9, 3.6.1.-). Catalysed by nucleoside triphosphate diphosphatase: B5J99_14710; nucleoside triphosphate pyrophosphatase: B5J99_06175, B5J99_17430.
* CMP => Cytidine. CMP + H2O <=> Cytidine + Orthophosphate (R00511, EC 3.1.3.5). Catalysed by 5'/3'-nucleotidase: B5J99_11460.
* CMP <=> CDP. ATP + CMP <=> ADP + CDP (R00512, EC 2.7.4.25). Catalysed by CMP/dCMP kinase: B5J99_08880.
* dCMP => Deoxycytidine. dCMP + H2O <=> Deoxycytidine + Orthophosphate (R01664, EC 3.1.3.5). Catalysed by 5'/3'-nucleotidase: B5J99_11460.
* dCMP <=> dCDP. ATP + dCMP <=> ADP + dCDP (R01665, EC 2.7.4.25). Catalysed by CMP/dCMP kinase: B5J99_08880.
* 2'-Deoxy-5-hydroxymethylcytidine-5'-diphosphate => 2'-Deoxy-5-hydroxymethylcytidine-5'-triphosphate. 2'-Deoxy-5-hydroxymethylcytidine-5'-diphosphate + ATP <=> 2'-Deoxy-5-hydroxymethylcytidine-5'-triphosphate + ADP (R00139, EC 2.7.4.6). Catalysed by nucleoside-diphosphate kinase: B5J99_12660.
* Deoxycytidine => Deoxyuridine. Deoxycytidine + H2O <=> Deoxyuridine + Ammonia (R02485, EC 3.5.4.5). Catalysed by cytidine deaminase: B5J99_02695.
* dCTP => dUTP. dCTP + H2O <=> dUTP + Ammonia (R02325, EC 3.5.4.13). Catalysed by dCTP deaminase: B5J99_02700.
* Cytidine => Uridine. Cytidine + H2O <=> Uridine + Ammonia (R01878, EC 3.5.4.5). Catalysed by cytidine deaminase: B5J99_02695.
* 3'-UMP => Uridine. 3'-UMP + H2O <=> Uridine + Orthophosphate (R01877, EC 3.1.3.6). Catalysed by 5'/3'-nucleotidase: B5J99_11460.
* 3'-CMP => Cytidine. 3'-CMP + H2O <=> Cytidine + Orthophosphate (R02370, EC 3.1.3.6). Catalysed by 5'/3'-nucleotidase: B5J99_11460.

[Modules complete in this genome]
* Pyrimidine ribonucleotide biosynthesis, UMP => UDP/UTP,CDP/CTP (M00052)
* Deoxyribonucleotide biosynthesis, ADP/GDP/CDP/UDP => dATP/dGTP/dCTP/dUTP (M00053)
* Pyrimidine deoxyribonucleotide biosynthesis, UDP => dTTP (M00938)
